A KEGG organism pathway
Organism: Pongo pygmaeus (Bornean orangutan) (Eukaryotes > Animals > Mammals > Primates)
Genes are placed on KEGG's reference pathway by orthology. The organism may not use every step.

Reaction sequence 1
1) L-Glutamate => gamma-L-Glutamyl-L-cysteine. ATP + L-Glutamate + L-Cysteine <=> ADP + Orthophosphate + gamma-L-Glutamyl-L-cysteine (R00894, EC 6.3.2.2). Catalysed by glutamate---cysteine ligase catalytic subunit: GCLC (129039630); glutamate---cysteine ligase regulatory subunit: GCLM (129030511).
2) gamma-L-Glutamyl-L-cysteine => Glutathione. ATP + gamma-L-Glutamyl-L-cysteine + Glycine <=> ADP + Orthophosphate + Glutathione (R00497, EC 6.3.2.3). Catalysed by glutathione synthase: GSS (129021418).

Further reactions
  gamma-L-Glutamyl-L-cysteine => L-Cysteine + 5-Oxoproline. gamma-L-Glutamyl-L-cysteine <=> 5-Oxoproline + L-Cysteine (R02743, EC 4.3.2.9). Catalysed by gamma-glutamylcyclotransferase: GGCT (129040295).
  5-Oxoproline => L-Glutamate. ATP + 5-Oxoproline + 2 H2O <=> ADP + Orthophosphate + L-Glutamate (R00251, EC 3.5.2.9). Catalysed by 5-oxoprolinase (ATP-hydrolysing): OPLAH (129042757).
  NADPH + Glutathione disulfide => NADP+ + Glutathione. 2 Glutathione + NADP+ <=> Glutathione disulfide + NADPH + H+ (R00115, EC 1.8.1.7). Catalysed by glutathione reductase (NADPH): GSR (129042218).
  Glutathione => Glutathione disulfide. Hydrogen peroxide + 2 Glutathione <=> Glutathione disulfide + 2 H2O (R00274, EC 1.11.1.9). Catalysed by glutathione peroxidase: GPX2 (129013340), GPX1 (129033356), GPX3 (129036399), GPX7 (129036487), GPX8 (129036592), GPX6 (129038718), GPX5 (129038719).
  Glutathione => Cys-Gly + L-Glutamate. Glutathione + H2O <=> Cys-Gly + L-Glutamate (R00494, EC 3.4.19.13). Catalysed by gamma-glutamyltranspeptidase / glutathione hydrolase: GGT6 (129018106), GGT7 (129021413); gamma-glutamyltranspeptidase / glutathione hydrolase / leukotriene-C4 hydrolase: GGT1 (129022920), 129022952, 129022954, 129023011.
  Cys-Gly => Glycine + L-Cysteine. Cys-Gly + H2O <=> L-Cysteine + Glycine (R00899, EC 3.4.11.1, 3.4.11.2). Catalysed by aminopeptidase N: ANPEP (129013742); cytosol aminopeptidase: LAP3 (129035452).
  Glutathione + L-Amino acid => (5-L-Glutamyl)-L-amino acid + Cys-Gly. Glutathione + L-Amino acid <=> Cys-Gly + (5-L-Glutamyl)-L-amino acid (R01262, EC 2.3.2.2). Catalysed by gamma-glutamyltranspeptidase / glutathione hydrolase: GGT6, GGT7; gamma-glutamyltranspeptidase / glutathione hydrolase / leukotriene-C4 hydrolase: GGT1, 129022952, 129022954, 129023011.
  (5-L-Glutamyl)-L-amino acid <=> 5-Oxoproline + L-Amino acid (R03749, EC 4.3.2.9). Catalysed by gamma-glutamylcyclotransferase: GGCT.
  Glutathione => Glutathione disulfide. Insulin + 2 Glutathione <=> Reduced insulin + Glutathione disulfide (R02824, EC 1.8.4.2). Catalysed by protein-disulfide reductase (glutathione): TXNDC12 (129036612).
  Glutathione => Glutathione disulfide. Lipid hydroperoxide + 2 Glutathione <=> Lipid + Glutathione disulfide + 2 H2O (R03167, EC 1.11.1.12). Catalysed by phospholipid-hydroperoxide glutathione peroxidase: GPX4 (129021026).
  RX + Glutathione => R-S-Glutathione. RX + Glutathione <=> Halide + R-S-Glutathione (R03522, EC 2.5.1.18). Catalysed by glutathione S-transferase: GSTO2 (129006366), GSTO1 (129006367), MGST1 (129010647), MGST3 (129012761), 129022959, 129022960, 129022961, 129022970, 129022971, 129023142, 129024124, GSTM2 (129024415), GSTM4 (129024480), GSTM3 (129030271), 129030288, 129033978, MGST2 (129034743), 129038374, 129038562, 129038789, 129038800, 129038803, 129038944, 129038957, 129039050, 129039051, 129039292; prostaglandin-H2 D-isomerase / glutathione transferase: HPGDS (129034950); glutathione S-transferase kappa 1: GSTK1 (129039980); glutathione S-transferase P: GSTP1 (129008235); glutathione transferase: LANCL1 (129031295).
  R-S-Glutathione => R-S-Cysteinylglycine + L-Glutamate. R-S-Glutathione + H2O <=> R-S-Cysteinylglycine + L-Glutamate (R03916, EC 2.3.2.2). Catalysed by gamma-glutamyltranspeptidase / glutathione hydrolase: GGT6, GGT7; gamma-glutamyltranspeptidase / glutathione hydrolase / leukotriene-C4 hydrolase: GGT1, 129022952, 129022954, 129023011.
  R-S-Cysteinylglycine => S-Substituted L-cysteine + Glycine. R-S-Cysteinylglycine + H2O <=> S-Substituted L-cysteine + Glycine (R04951, EC 3.4.11.1, 3.4.11.2). Catalysed by aminopeptidase N: ANPEP; cytosol aminopeptidase: LAP3.
  S-Substituted L-cysteine + Acetyl-CoA => S-Substituted N-acetyl-L-cysteine. Acetyl-CoA + S-Substituted L-cysteine <=> CoA + S-Substituted N-acetyl-L-cysteine (R04950, EC 2.3.1.80). Catalysed by N-acetyltransferase 8: 129025986, 129026018, 129026045.
  Glutathione => Glutathione disulfide. Protein dithiol + Glutathione disulfide <=> Protein disulfide + 2 Glutathione (R03915, EC 1.8.4.2). Catalysed by protein-disulfide reductase (glutathione): TXNDC12.
  Glutathione <=> Cys-Gly + 5-Oxoproline (R11861, EC 4.3.2.7). Catalysed by glutathione-specific gamma-glutamylcyclotransferase: CHAC1 (129013705), CHAC2 (129030631).
  Glutathione => Glutathione disulfide. 2 Glutathione + ROOH <=> Glutathione disulfide + H2O + ROH (R12578, EC 1.11.1.27). Catalysed by peroxiredoxin 6: PRDX6 (129010132).
  Spermidine => Spermine. S-Adenosylmethioninamine + Spermidine <=> 5'-Methylthioadenosine + Spermine (R02869, EC 2.5.1.22). Catalysed by spermine synthase: SMS (129024637), 129038886.
  Tryparedoxin => Tryparedoxin disulfide. 2'-Deoxyribonucleoside diphosphate + Tryparedoxin disulfide + H2O <=> Ribonucleoside diphosphate + Tryparedoxin (R08363, EC 1.17.4.1). Catalysed by ribonucleoside-diphosphate reductase subunit M1: RRM1 (129008193); ribonucleoside-diphosphate reductase subunit M2: RRM2 (129030558), RRM2B (129042403).
  Trypanothione => Trypanothione disulfide. 2'-Deoxyribonucleoside diphosphate + Trypanothione disulfide + H2O <=> Ribonucleoside diphosphate + Trypanothione (R08364, EC 1.17.4.1). Catalysed by ribonucleoside-diphosphate reductase subunit M1: RRM1; ribonucleoside-diphosphate reductase subunit M2: RRM2, RRM2B.
  NADP+ => NADPH. Isocitrate + NADP+ <=> 2-Oxoglutarate + CO2 + NADPH + H+ (R00267, EC 1.1.1.42). Catalysed by isocitrate dehydrogenase: 129009890, IDH2 (129013747), IDH1 (129031684).
  NADP+ => NADPH. 6-Phospho-D-gluconate + NADP+ <=> D-Ribulose 5-phosphate + CO2 + NADPH + H+ (R01528, EC 1.1.1.44). Catalysed by 6-phosphogluconate dehydrogenase: PGD (129008157).
  NADP+ => NADPH. beta-D-Glucose 6-phosphate + NADP+ <=> D-Glucono-1,5-lactone 6-phosphate + NADPH + H+ (R02736, EC 1.1.1.363, 1.1.1.49). Catalysed by glucose-6-phosphate 1-dehydrogenase: G6PD (129023797).
  L-Ornithine => Putrescine. L-Ornithine <=> Putrescine + CO2 (R00670, EC 4.1.1.17). Catalysed by ornithine decarboxylase: 129006650, ODC1 (129030687).
  Putrescine => Spermidine. S-Adenosylmethioninamine + Putrescine <=> 5'-Methylthioadenosine + Spermidine (R01920, EC 2.5.1.16). Catalysed by spermidine synthase: SRM (129008033).
  Cadaverine => Aminopropylcadaverine. S-Adenosylmethioninamine + Cadaverine <=> 5'-Methylthioadenosine + Aminopropylcadaverine (R08359, EC 2.5.1.16). Catalysed by spermidine synthase: SRM.

This pathway is Glutathione metabolism - Pongo pygmaeus (Bornean orangutan).
KEGG pathway ppyg00480
Class: Metabolism > Metabolism of other amino acids

Modules complete in this genome
  Glutathione biosynthesis, glutamate => glutathione (M00118)
